Organism: Nitrolancea hollandica Lb. Proteins placed by automatic annotation (unreviewed entries).

Sub-pathway: IMP from 5-formamido-1-(5-phospho-D-ribosyl)imidazole-4-carboxamide
Step 1 of 1: IMP cyclohydrolase (EC 3.5.4.10); phosphoribosylaminoimidazolecarboxamide formyltransferase (EC 2.1.2.3). Genes: purH (NITHO_1020003, I4ECB1)
  IMP + H2O = 5-formamido-1-(5-phospho-D-ribosyl)imidazole-4-carboxamide [RHEA:18445]
  (6R)-10-formyltetrahydrofolate + 5-amino-1-(5-phospho-beta-D-ribosyl)imidazole-4-carboxamide = 5-formamido-1-(5-phospho-D-ribosyl)imidazole-4-carboxamide + (6S)-5,6,7,8-tetrahydrofolate [RHEA:22192]

Sub-pathway: N(1)-(5-phospho-D-ribosyl)glycinamide from 5-phospho-alpha-D-ribose 1-diphosphate
Step 1 of 2: amidophosphoribosyltransferase (EC 2.4.2.14). Genes: purF (NITHO_2170014, I4EF24)
  5-phospho-beta-D-ribosylamine + L-glutamate + diphosphate = 5-phospho-alpha-D-ribose 1-diphosphate + L-glutamine + H2O [RHEA:14905]
Step 2 of 2: phosphoribosylamine--glycine ligase (EC 6.3.4.13). Genes: purD (NITHO_4870005, I4EKY6)
  5-phospho-beta-D-ribosylamine + glycine + ATP = N(1)-(5-phospho-beta-D-ribosyl)glycinamide + ADP + phosphate + H(+) [RHEA:17453]

Sub-pathway: N(2)-formyl-N(1)-(5-phospho-D-ribosyl)glycinamide from N(1)-(5-phospho-D-ribosyl)glycinamide (10-formyl THF route)
Step 1 of 1: phosphoribosylglycinamide formyltransferase 1 (EC 2.1.2.2). Genes: purN (NITHO_4870003, I4EKY4)
  N(1)-(5-phospho-beta-D-ribosyl)glycinamide + (6R)-10-formyltetrahydrofolate = N(2)-formyl-N(1)-(5-phospho-beta-D-ribosyl)glycinamide + (6S)-5,6,7,8-tetrahydrofolate + H(+) [RHEA:15053]

Sub-pathway: 5-amino-1-(5-phospho-D-ribosyl)imidazole from N(2)-formyl-N(1)-(5-phospho-D-ribosyl)glycinamide
Step 1 of 2: phosphoribosylformylglycinamidine synthase (EC 6.3.5.3). Genes: purS (NITHO_2170011, I4EF21), purL (NITHO_2170013, I4EF23)
  N(2)-formyl-N(1)-(5-phospho-beta-D-ribosyl)glycinamide + L-glutamine + ATP + H2O = 2-formamido-N(1)-(5-O-phospho-beta-D-ribosyl)acetamidine + L-glutamate + ADP + phosphate + H(+) [RHEA:17129]
Step 1 of 2: phosphoribosylformylglycinamidine synthase (EC 6.3.5.3); glutaminase (EC 3.5.1.2). Genes: purQ (NITHO_2170012, I4EF22)
  N(2)-formyl-N(1)-(5-phospho-beta-D-ribosyl)glycinamide + L-glutamine + ATP + H2O = 2-formamido-N(1)-(5-O-phospho-beta-D-ribosyl)acetamidine + L-glutamate + ADP + phosphate + H(+) [RHEA:17129]
  L-glutamine + H2O = L-glutamate + NH4(+) [RHEA:15889]
Step 2 of 2: phosphoribosylformylglycinamidine cyclo-ligase (EC 6.3.3.1). Genes: purM (NITHO_1020005, I4ECB3)
  2-formamido-N(1)-(5-O-phospho-beta-D-ribosyl)acetamidine + ATP = 5-amino-1-(5-phospho-beta-D-ribosyl)imidazole + ADP + phosphate + H(+) [RHEA:23032]

Sub-pathway: 5-amino-1-(5-phospho-D-ribosyl)imidazole-4-carboxylate from 5-amino-1-(5-phospho-D-ribosyl)imidazole (N5-CAIR route)
Step 2 of 2: 5-(carboxyamino)imidazole ribonucleotide mutase (EC 5.4.99.18). Genes: purE (NITHO_1880007, I4EEK8)
  5-carboxyamino-1-(5-phospho-D-ribosyl)imidazole + H(+) = 5-amino-1-(5-phospho-D-ribosyl)imidazole-4-carboxylate [RHEA:13193]

Sub-pathway: 5-amino-1-(5-phospho-D-ribosyl)imidazole-4-carboxamide from 5-amino-1-(5-phospho-D-ribosyl)imidazole-4-carboxylate
Step 1 of 2: phosphoribosylaminoimidazolesuccinocarboxamide synthase (EC 6.3.2.6). Genes: purC (NITHO_2170010, I4EF20)
  5-amino-1-(5-phospho-D-ribosyl)imidazole-4-carboxylate + L-aspartate + ATP = (2S)-2-[5-amino-1-(5-phospho-beta-D-ribosyl)imidazole-4-carboxamido]succinate + ADP + phosphate + 2 H(+) [RHEA:22628]
Step 2 of 2: adenylosuccinate lyase (EC 4.3.2.2). Genes: purB (NITHO_2170009, I4EF19)
  N(6)-(1,2-dicarboxyethyl)-AMP = fumarate + AMP [RHEA:16853]
  (2S)-2-[5-amino-1-(5-phospho-beta-D-ribosyl)imidazole-4-carboxamido]succinate = 5-amino-1-(5-phospho-beta-D-ribosyl)imidazole-4-carboxamide + fumarate [RHEA:23920]

Sub-pathway: formate from 10-formyl-5,6,7,8-tetrahydrofolate
Step 1 of 1: formyltetrahydrofolate deformylase (EC 3.5.1.10). Genes: purU (NITHO_570007, I4EM73)
  (6R)-10-formyltetrahydrofolate + H2O = (6S)-5,6,7,8-tetrahydrofolate + formate + H(+) [RHEA:19833]

Pathway: IMP biosynthesis via de novo pathway (purine metabolism) in Nitrolancea hollandica Lb.
